One carbon pool by folate - Gossypium raimondii
KEGG pathway gra00670
Organism: Gossypium raimondii (Eukaryotes > Plants > Eudicots > Mallow family)
Projected from a reference pathway through KEGG orthologs, so not all of it need apply to this organism.
Class: Metabolism > Metabolism of cofactors and vitamins

C1-unit interconversion, prokaryotes (module M00140, partly present)
(1) Tetrahydrofolate <=> 5,10-Methylenetetrahydrofolate. 5,10-Methylenetetrahydrofolate + Glycine + H2O <=> Tetrahydrofolate + L-Serine (R00945, EC 2.1.2.1). Catalysed by glycine hydroxymethyltransferase: 105795291, 105772902, 105776744, 105779388, 105769598, 105769422, 105797261, 105797199, 105800386, 105804112.
(2) 5,10-Methylenetetrahydrofolate <=> 5,10-Methenyltetrahydrofolate. Reaction R01220. No gene is listed for this step.
(3) 5,10-Methenyltetrahydrofolate <=> 10-Formyltetrahydrofolate. Reaction R01655. No gene is listed for this step.
(4) 10-Formyltetrahydrofolate <=> Tetrahydrofolate. Tetrahydrofolate + Formate + ATP <=> ADP + Orthophosphate + 10-Formyltetrahydrofolate (R00943, EC 6.3.4.3). Catalysed by formate--tetrahydrofolate ligase: 105779835.

Further reactions
Tetrahydrofolate <=> 5,10-Methylenetetrahydrofolate. [Protein]-S8-aminomethyldihydrolipoyllysine + Tetrahydrofolate <=> Dihydrolipoylprotein + 5,10-Methylenetetrahydrofolate + Ammonia (R04125, EC 2.1.2.10). Catalysed by glycine cleavage system T protein (aminomethyltransferase): 105768583, 105772643.
5,10-Methylenetetrahydrofolate <=> Dihydrofolate. dUMP + 5,10-Methylenetetrahydrofolate <=> Dihydrofolate + dTMP (R02101, EC 2.1.1.45). Catalysed by dihydrofolate reductase / thymidylate synthase: 105772952, 105795321, 105769038.
Dihydrofolate <=> Tetrahydrofolate. Tetrahydrofolate + NAD+ <=> Dihydrofolate + NADH + H+ (R00936, EC 1.5.1.3). Catalysed by dihydrofolate reductase / thymidylate synthase: 105772952, 105795321, 105769038.
Dihydrofolate <=> Tetrahydrofolate. Tetrahydrofolate + NADP+ <=> Dihydrofolate + NADPH + H+ (R00939, EC 1.5.1.3). Catalysed by dihydrofolate reductase / thymidylate synthase: 105772952, 105795321, 105769038.
5,10-Methylenetetrahydrofolate => 5-Methyltetrahydrofolate. 5-Methyltetrahydrofolate + NAD+ <=> 5,10-Methylenetetrahydrofolate + NADH + H+ (R07168, EC 1.5.1.54). Catalysed by methylenetetrahydrofolate reductase (NADH): 105777284, 105800384.
5,10-Methenyltetrahydrofolate => Folinic acid. Folinic acid <=> 5,10-Methenyltetrahydrofolate + H2O (R02300, EC 2.1.2.10). Catalysed by glycine cleavage system T protein (aminomethyltransferase): 105768583, 105772643.
Folinic acid => 5,10-Methenyltetrahydrofolate. ATP + Folinic acid + H+ <=> ADP + Orthophosphate + 5,10-Methenyltetrahydrofolate (R02301, EC 6.3.3.2). Catalysed by 5-formyltetrahydrofolate cyclo-ligase: 105786249, 105776580, 105763113.
5,10-Methenyltetrahydrofolate => Tetrahydrofolate. 5'-Phosphoribosylglycinamide + 5,10-Methenyltetrahydrofolate + H2O <=> 5'-Phosphoribosyl-N-formylglycinamide + Tetrahydrofolate (R04326, EC 2.1.2.2). Catalysed by phosphoribosylglycinamide formyltransferase: 105774255.
10-Formyltetrahydrofolate => Tetrahydrofolate. 10-Formyltetrahydrofolate + H2O <=> Formate + Tetrahydrofolate (R00944, EC 3.5.1.10). Catalysed by formyltetrahydrofolate deformylase: 105789257, 105792057.
10-Formyltetrahydrofolate => Tetrahydrofolate. L-Methionyl-tRNA + 10-Formyltetrahydrofolate <=> Tetrahydrofolate + N-Formylmethionyl-tRNA (R03940, EC 2.1.2.9). Catalysed by methionyl-tRNA formyltransferase: 105789017.
10-Formyltetrahydrofolate <=> Tetrahydrofolate. 10-Formyltetrahydrofolate + 5'-Phosphoribosylglycinamide <=> Tetrahydrofolate + 5'-Phosphoribosyl-N-formylglycinamide (R04325, EC 2.1.2.2). Catalysed by phosphoribosylglycinamide formyltransferase: 105774255.
10-Formyltetrahydrofolate <=> Tetrahydrofolate. 10-Formyltetrahydrofolate + 1-(5'-Phosphoribosyl)-5-amino-4-imidazolecarboxamide <=> Tetrahydrofolate + 1-(5'-Phosphoribosyl)-5-formamido-4-imidazolecarboxamide (R04560, EC 2.1.2.3). Catalysed by phosphoribosylaminoimidazolecarboxamide formyltransferase / IMP cyclohydrolase: 105763075.
Folate => Tetrahydrofolate. Tetrahydrofolate + 2 NAD+ <=> Folate + 2 NADH + 2 H+ (R00937, EC 1.5.1.3). Catalysed by dihydrofolate reductase / thymidylate synthase: 105772952, 105795321, 105769038.
Folate => Tetrahydrofolate. Tetrahydrofolate + 2 NADP+ <=> Folate + 2 NADPH + 2 H+ (R00940, EC 1.5.1.3). Catalysed by dihydrofolate reductase / thymidylate synthase: 105772952, 105795321, 105769038.
Folate <=> Dihydrofolate. Dihydrofolate + NAD+ <=> Folate + NADH + H+ (R02235, EC 1.5.1.3). Catalysed by dihydrofolate reductase / thymidylate synthase: 105772952, 105795321, 105769038.
Folate <=> Dihydrofolate. Dihydrofolate + NADP+ <=> Folate + NADPH + H+ (R02236, EC 1.5.1.3). Catalysed by dihydrofolate reductase / thymidylate synthase: 105772952, 105795321, 105769038.

Modules complete in this genome
Tetrahydrofolate biosynthesis, GTP => THF (M00126)
Betaine biosynthesis, choline => betaine (M00555)
Glycine cleavage system (M00621)
